Organism: Pararhodobacter aggregans. Proteins placed by automatic annotation (unreviewed entries).

Member: cellulose synthase (UDP-forming) (EC 2.4.1.12). Genes: bcsA (DDE23_03205, A0A2T7UYD8)
  [(1->4)-beta-D-glucosyl](n) + UDP-alpha-D-glucose = [(1->4)-beta-D-glucosyl](n+1) + UDP + H(+) [RHEA:19929]
Other members. Genes: DDE23_03210 (A0A2T7UXA7)

Pathway: bacterial cellulose biosynthesis (glycan metabolism) in Pararhodobacter aggregans.
